RNA processing > organelle machinery > RNA modification > C-to-U RNA editing > PPR-type RNA editing factor activities > RNA editing factor (SLG1)
Spirodela polyrhiza, MapMan bin assignment (MapMan store resource 545)

Identifier: 16.6.2.2.4.31
Parent bin: RNA processing > organelle machinery > RNA modification > C-to-U RNA editing > PPR-type RNA editing factor activities

Genes assigned to this bin (1):
- spipo0g0021700
